Organism: Ploceus nigricollis. Proteins placed by automatic annotation (unreviewed entries).

Sub-pathway: AMP from adenine
Step 1 of 1: adenine phosphoribosyltransferase (EC 2.4.2.7). Genes: Aprt (PLONIG_R01046, A0A7L0YGA3)
  AMP + diphosphate = 5-phospho-alpha-D-ribose 1-diphosphate + adenine [RHEA:16609]

Sub-pathway: AMP from adenosine
Step 1 of 1: adenosine kinase (EC 2.7.1.20). Genes: Adk (PLONIG_R12172, A0A7L0Y5F5)
  adenosine + ATP = AMP + ADP + H(+) [RHEA:20824]

Pathway: AMP biosynthesis via salvage pathway (purine metabolism) in Ploceus nigricollis.
